# Nutrient uptake > transition metal homeostasis > transport > ferric-citrate complex transporter (FRD)

Organism: Marchantia polymorpha
Source: MapMan bin assignment (MapMan store resource 538)

Genes assigned to this bin (1):
- mapoly0056s0043

Identifier: 25.4.4.1
Parent bin: Nutrient uptake > transition metal homeostasis > transport
